# Lipid metabolism > fatty acid biosynthesis > fatty acid desaturation > delta-12/delta-15 fatty acid desaturase (FAD2/3/6-8)

Organism: Setaria italica
Source: MapMan bin assignment (PLAZA 5.0)

Genes assigned to this bin (6):
Seita.1G296200, Seita.4G145700, Seita.6G163000, Seita.7G333300, Seita.8G002700, Seita.9G441500

Identifier: 5.1.7.3
Parent bin: Lipid metabolism > fatty acid biosynthesis > fatty acid desaturation
